7,8-dihydroneopterin triphosphate biosynthesis in Blastocystis sp. ATCC 50177/Nand II

Class: Cofactor biosynthesis. Proteins placed by automatic annotation (unreviewed entries).

Other members. Genes: AV274_1648 (A0A196SJZ7)
